Pathway: Selenocompound metabolism - Phototrophicus methaneseepsis
KEGG pathway pmet00450
Organism: Phototrophicus methaneseepsis (Prokaryotes > Bacteria > Chloroflexota > Phototrophicus)
Genes are placed on KEGG's reference pathway by orthology. The organism may not use every step.
Class: Metabolism > Metabolism of other amino acids

## Reactions
L-Selenocysteine => L-Alanine + Hydrogen selenide. L-Selenocysteine + Reduced acceptor <=> Hydrogen selenide + L-Alanine + Acceptor (R03599, EC 4.4.1.16). Catalysed by cysteine desulfurase / selenocysteine lyase: G4Y79_15430.
L-Selenocysteine => L-Selenocystathionine. O-Phosphorylhomoserine + L-Selenocysteine <=> L-Selenocystathionine + Orthophosphate (R04944, EC 2.5.1.48). Catalysed by cystathionine gamma-synthase: G4Y79_14995, G4Y79_16725.
L-Selenocystathionine => Selenohomocysteine. L-Selenocystathionine + H2O <=> Selenohomocysteine + Ammonia + Pyruvate (R04941, EC 4.4.1.13). Catalysed by cysteine-S-conjugate beta-lyase: G4Y79_06240.
Selenohomocysteine => L-Selenomethionine. Selenohomocysteine + 5-Methyltetrahydropteroyltri-L-glutamate <=> L-Selenomethionine + Tetrahydropteroyltri-L-glutamate (R09365, EC 2.1.1.13). Catalysed by 5-methyltetrahydrofolate--homocysteine methyltransferase: metH (G4Y79_24120); methionine synthase / methylenetetrahydrofolate reductase (NADH): G4Y79_02445.
L-Selenomethionine => Selenomethionyl-tRNA(Met). ATP + L-Selenomethionine + tRNA(Met) <=> AMP + Diphosphate + Selenomethionyl-tRNA(Met) (R04773, EC 6.1.1.10). Catalysed by methionyl-tRNA synthetase: G4Y79_24410.
L-Selenocysteine => L-Selenocystathionine. O-Succinyl-L-homoserine + L-Selenocysteine <=> L-Selenocystathionine + Succinate (R04946, EC 2.5.1.48). Catalysed by cystathionine gamma-synthase: G4Y79_14995, G4Y79_16725.
Selenite => Hydrogen selenide. Hydrogen selenide + 3 NADP+ + 3 H2O <=> Selenite + 3 NADPH + 5 H+ (R03596, EC 1.8.1.9). Catalysed by thioredoxin reductase (NADPH): trxB (G4Y79_02335).
Methylselenic acid => Methaneselenol. 2 NADPH + 2 H+ + Methylselenic acid <=> 2 NADP+ + 2 H2O + Methaneselenol (R09372, EC 1.8.1.9). Catalysed by thioredoxin reductase (NADPH): trxB.
